Organism: Picea abies

Inferred computationally, by protein orthology, from the curated rice pathway; names of forms and residue numbers follow that pathway's proteins.

Steps in order:

(1) Arginine decarboxylase
Inputs: L-Arg
Outputs: CO2 + AGM
Takes place in: cytosol
Enzyme or catalyst: MA_8291837g0010, arginine decarboxylase activity (EC 4.1.1.19)
Where:
  L-Arg = L-argininium(1+)
  AGM = agmatinium(2+)
Followed by: step 2

(2) Agmatine deiminase
Inputs: AGM + H2O
Outputs: NH3 + N-Carbamoylputrescine
Takes place in: cytosol
Enzyme or catalyst: MA_10436618g0010, agmatine deiminase activity (EC 3.5.3.12)
Followed by: step 3

(3) N-carbamoylputrescine amidase
Inputs: N-Carbamoylputrescine + H2O
Outputs: Putrescine + CO2 + NH3
Takes place in: cytosol
Enzyme or catalyst: Homologues of N-carbamoylputrescine amidase (LOC_OS02G33080.1), N-carbamoylputrescine amidase activity (EC 3.5.1.53)
Where:
  Putrescine = 1,4-butanediammonium
  Homologues of N-carbamoylputrescine amidase (LOC_OS02G33080.1) = any of MA_916655g0010, MA_10436378g0010
Leads on, in another pathway, to: Spermidine synthase

Members (4): MA_10436378g0010, MA_10436618g0010, MA_8291837g0010, MA_916655g0010

Pathway: Putrescine biosynthesis II
Plant Reactome R-PAB-1119304; GO: obsolete putrescine biosynthetic process from arginine (GO:0033388)

Part of: Amine and polyamine biosynthesis